Organism: Desulfobacca acetoxidans DSM 11109, genome GCF_000195295.1 (Thermodesulfobacteriota); 7 of 12 orthologous groups of one pathway present.

- RlmE, 23S rRNA U2552 (ribose-2'-O)-methylase RlmE/FtsJ (COG0293; EC 2.1.1.166): DESAC_RS10010 (WP_013706949.1, 204 aa)
  uridine(2552) in 23S rRNA + S-adenosyl-L-methionine = 2'-O-methyluridine(2552) in 23S rRNA + S-adenosyl-L-homocysteine + H(+)
- RlmH, 23S rRNA pseudoU1915 N3-methylase RlmH (COG1576; EC 2.1.1.177): DESAC_RS10620 (WP_013707074.1, 157 aa)
  pseudouridine(1915) in 23S rRNA + S-adenosyl-L-methionine = N(3)-methylpseudouridine(1915) in 23S rRNA + S-adenosyl-L-homocysteine + H(+)
- RlmK, 23S rRNA G2069 N7-methylase RlmK or C1962 C5-methylase RlmI (COG1092; EC 2.1.1.264): DESAC_RS09945 (WP_013706935.1, 386 aa)
  guanosine(2069) in 23S rRNA + S-adenosyl-L-methionine = N(2)-methylguanosine(2069) in 23S rRNA + S-adenosyl-L-homocysteine + H(+)
- RlmN, 23S rRNA A2503 and tRNA A37 adenine C2-methylase RlmN (COG0820; EC 2.1.1.192): DESAC_RS09095 (WP_013706771.1, 350 aa)
  (1) adenosine(2503) in 23S rRNA + 2 reduced [2Fe-2S]-[ferredoxin] + 2 S-adenosyl-L-methionine = 2-methyladenosine(2503) in 23S rRNA + 5'-deoxyadenosine + L-methionine + 2 oxidized [2Fe-2S]-[ferredoxin] + S-adenosyl-L-homocysteine. (2) adenosine(37) in tRNA + 2 reduced [2Fe-2S]-[ferredoxin] + 2 S-adenosyl-L-methionine = 2-methyladenosine(37) in tRNA + 5'-deoxyadenosine + L-methionine + 2 oxidized [2Fe-2S]-[ferredoxin] + S-adenosyl-L-homocysteine
- RlhA, 23S rRNA C2501 and tRNA U34 5'-hydroxylation protein RlhA/YrrN/YrrO (COG0826): DESAC_RS11725 (WP_013707286.1, 343 aa), DESAC_RS15425 (WP_013707443.1, 727 aa)
- RluA, 23S rRNA- or tRNA-specific pseudouridine synthase RluA (COG0564; EC 5.4.99.28;EC 5.4.99.29): DESAC_RS03380 (WP_013705677.1, 331 aa)
  uridine(32) in tRNA = pseudouridine(32) in tRNA; uridine(746) in 23S rRNA = pseudouridine(746) in 23S rRNA
- YhaM, 23S rRNA maturation 3'-5' exoribonuclease YhaM (COG3481): DESAC_RS13495 (WP_013707635.1, 337 aa)
Not found in this genome: RlmF (COG3129), RlmJ (COG2961), RlmL (COG0116), RlmM (COG2933), MrnC (COG1939)

Pathway or system: 23S rRNA modification.
